EMBL GEMs Flavisolibacter ginsengisoli DSM 18119: Methylglyoxal Metabolism
Organism: Flavisolibacter ginsengisoli DSM 18119
4 reactions and 7 genes.
The model file names no subsystems; reactions are grouped by the subsystem or pathway that their identifiers have in BiGG, VMH, KEGG or MetaCyc, so a group may be only a fragment of its pathway.

- Dihydroxyacetone phosphate -> Methylglyoxal + Phosphate in the cytosol. Methylglyoxal synthase (EC 4.2.3.3), encoded by WP_072834878.1 or WP_072836989.1 (can also be spontaneous).
- H+ + Methylglyoxal + NADPH -> Acetol + NADP+ in the cytosol. Aldose reductase (methylglyoxal) (EC 1.1.1.-), encoded by WP_072834170.1.
- Reduced glutathione + Methylglyoxal -> (R)-S-Lactoylglutathione in the cytosol. Lactoylglutathione lyase (EC 4.4.1.5), encoded by WP_072833811.1 or WP_072835629.1 or WP_072836567.1.
- H2O + (R)-S-Lactoylglutathione -> Reduced glutathione + H+ + D-Lactate in the cytosol. Hydroxyacylglutathione hydrolase (EC 3.1.2.6), encoded by WP_072837130.1.

Genes: WP_072834170.1, WP_072837130.1, WP_072833811.1, WP_072835629.1, WP_072836567.1, WP_072834878.1, WP_072836989.1